L-methionine biosynthesis via de novo pathway in Nitrosomonas halophila

Class: Amino-acid biosynthesis. Proteins placed by automatic annotation (unreviewed entries).

Sub-pathway: L-homoserine from L-aspartate
Step 1 of 3: aspartate kinase (EC 2.7.2.4). Genes: SAMN05421881_101912 (A0A1H3HAX5)
  L-aspartate + ATP = 4-phospho-L-aspartate + ADP [RHEA:23776]
Step 2 of 3: aspartate-semialdehyde dehydrogenase (EC 1.2.1.11). Genes: asd (SAMN05421881_101032, A0A1H3F2A0)
  L-aspartate 4-semialdehyde + phosphate + NADP(+) = 4-phospho-L-aspartate + NADPH + H(+) [RHEA:24284]

Sub-pathway: O-succinyl-L-homoserine from L-homoserine
Step 1 of 1: homoserine O-succinyltransferase (EC 2.3.1.46). Genes: metXS (SAMN05421881_102624, A0A1H3IFT8)
  L-homoserine + succinyl-CoA = O-succinyl-L-homoserine + CoA [RHEA:22008]

Sub-pathway: L-homocysteine from O-succinyl-L-homoserine
Step 1 of 1. Genes: metZ (SAMN05421881_101021, A0A1H3F2I1), metZ (SAMN05421881_10786, A0A1H3NRK5)
  O-succinyl-L-homoserine + hydrogen sulfide = L-homocysteine + succinate [RHEA:27826]

Sub-pathway: L-methionine from L-homocysteine (MetE route)
Step 1 of 1: 5-methyltetrahydropteroyltriglutamate--homocysteine S-methyltransferase (EC 2.1.1.14). Genes: metE (SAMN05421881_100330, A0A1H3CIE1)
  5-methyltetrahydropteroyltri-L-glutamate + L-homocysteine = tetrahydropteroyltri-L-glutamate + L-methionine [RHEA:21196]

Sub-pathway: L-methionine from L-homocysteine (MetH route)
Step 1 of 1: methionine synthase (EC 2.1.1.13). Genes: SAMN05421881_102116 (A0A1H3HPD2)
  (6S)-5-methyl-5,6,7,8-tetrahydrofolate + L-homocysteine = (6S)-5,6,7,8-tetrahydrofolate + L-methionine [RHEA:11172]

Not placed at a step:
Other members. Genes: SAMN05421881_100752 (A0A1H3E906)
